Peroxisome - Yersinia massiliensis
KEGG pathway yma04146
Organism: Yersinia massiliensis (Prokaryotes > Bacteria > Enterobacteria > Yersinia)
Derived from the reference map by orthology, which does not show that the pathway is active here.
Class: Cellular Processes > Transport and catabolism

Genes:
DA391_12125: long-chain-fatty-acid--CoA ligase FadD [K01897; EC 6.2.1.3]
DA391_18725: long-chain fatty acid--CoA ligase [K01897; EC 6.2.1.3]
DA391_21335: NAD(+) diphosphatase [K03426; EC 3.6.1.22]
DA391_13345: NADP-dependent isocitrate dehydrogenase [K00031; EC 1.1.1.42]
DA391_15160: catalase [K03781; EC 1.11.1.6]
DA391_18285: superoxide dismutase [Cu-Zn] SodC1 [K04565; EC 1.15.1.1]
DA391_00185: superoxide dismutase [Mn] [K04564; EC 1.15.1.1]
DA391_11855: superoxide dismutase [Fe] [K04564; EC 1.15.1.1]
